Butanoate metabolism in Christensenellaceae bacterium Phil1 & [Clostridium] sp. CAG:226 (metagenomic species pangenome msp_0173)
Subsystem of Gut microbiome atlas model msp_0173, a genome-scale metabolic model of Christensenellaceae bacterium Phil1 & [Clostridium] sp. CAG:226 (metagenomic species pangenome msp_0173). It holds 13 reactions.
The model file names no subsystems; reactions are grouped by the subsystem or pathway that their identifiers have in BiGG, VMH, KEGG or MetaCyc, so a group may be only a fragment of its pathway.

1. butyraldehyde:NAD+ oxidoreductase (CoA-acetylating), EC 1.2.1.10, 1.2.1.57
   NAD + CoA + Butanal => NADH + H+ + Butyryl-CoA  (cytosol)

2. Butanoyl-CoA:orthophosphate butanoyltransferase, EC 2.3.1.19
   Phosphate + H+ + Butyryl-CoA <=> CoA + Butanoylphosphate  (cytosol)

3. ATP:butyrate 1-phosphotransferase, EC 2.7.2.7
   ADP + Butanoylphosphate => ATP + H+ + Butyrate  (cytosol)

4. Butanoyl-CoA:acetate CoA-transferase, EC 2.8.3.8
   Acetate + Butyryl-CoA => Acetyl-CoA + Butyrate  (cytosol)

5. acetyl-CoA: 4-hydroxybutanoate CoA transferase, EC 2.8.3.-
   Acetyl-CoA + 4-Hydroxybutanoate <=> Acetate + 4-Hydroxybutyryl-CoA  (cytosol)

6. 4-hydroxybutyryl-CoA dehydratase, EC 4.2.1.120
   4-Hydroxybutyryl-CoA <=> H2O + 3-Butenoyl-CoA  (cytosol)

7. Vinylacetyl-CoA delta3-delta2-isomerase, EC 5.3.3.3
   3-Butenoyl-CoA <=> Crotonyl-CoA  (cytosol)

8. 4-Hydroxybutanoate:NAD+ oxidoreductase, EC 1.1.1.61
   NADH + H+ + 4-Oxobutanoate => NAD + 4-Hydroxybutanoate  (cytosol)

9. Acetoin:NAD+ oxidoreductase, EC 1.1.1.5, 1.1.1.4
   NADH + H+ + DTYL => NAD + ACTN  (cytosol)

10. (S,S)-Butane-2,3-diol:NAD+ oxidoreductase, EC 1.1.1.76
   NADH + H+ + ACTN => NAD + (S,S)-2,3-Butanediol  (cytosol)

11. rxn02527, EC 1.1.1.-
   NADH + H+ + Butanal => NAD + n-Butanol  (cytosol)

12. rxn02528, EC 1.1.1.-
   NADPH + H+ + Butanal <=> NADP + n-Butanol  (cytosol)

13. 3-Butyn-1-al:NAD+ oxidoreductase, EC 1.2.1.3
   H2O + NAD + 3-Butyn-1-al => NADH + 2 H+ + 3-Butynoate  (cytosol)